MapMan bin: Protein biosynthesis > organelle machinery > mitochondrial ribosome > small ribosomal subunit proteome > component mtRPS5
Species: Zea mays
Database: MapMan bin assignment (PLAZA 5.0)
Identifier: 17.7.1.2.4
Parent bin: Protein biosynthesis > organelle machinery > mitochondrial ribosome > small ribosomal subunit proteome

Genes assigned to this bin (1):
- LOC100281473 (uncharacterized LOC100281473)
